Pathway: Pyruvate metabolism - Prevotella veroralis
KEGG pathway pvf00620
Organism: Prevotella veroralis (Prokaryotes > Bacteria > Bacteroidota > Prevotella)
Projected from a reference pathway through KEGG orthologs, so not all of it need apply to this organism.
Class: Metabolism > Carbohydrate metabolism

[Pyruvate oxidation, pyruvate => acetyl-CoA (module M00307, complete in this genome)]
1. Pyruvate + Thiamin diphosphate => 2-(alpha-Hydroxyethyl)thiamine diphosphate. Reaction R00014. No gene is listed for this step.
2. 2-(alpha-Hydroxyethyl)thiamine diphosphate + Enzyme N6-(lipoyl)lysine => [Dihydrolipoyllysine-residue acetyltransferase] S-acetyldihydrolipoyllysine + Thiamin diphosphate. Reaction R03270. No gene is listed for this step.
3. [Dihydrolipoyllysine-residue acetyltransferase] S-acetyldihydrolipoyllysine <=> Acetyl-CoA + Enzyme N6-(dihydrolipoyl)lysine. Reaction R02569. No gene is listed for this step.
* Alternative to steps 1-3: Pyruvate => Acetyl-CoA. Pyruvate + CoA + NAD+ <=> Acetyl-CoA + CO2 + NADH + H+ (R00209, EC 1.2.1.104). Catalysed by dihydrolipoyl dehydrogenase: lpdA (J5A55_11105). Alternatively: 2 Reduced ferredoxin + Acetyl-CoA + CO2 + 2 H+ <=> 2 Oxidized ferredoxin + Pyruvate + CoA (R01196, EC 1.2.7.1, 1.2.7.11). Catalysed by 2-oxoglutarate/2-oxoacid ferredoxin oxidoreductase subunit alpha: J5A55_00125, J5A55_02545; 2-oxoglutarate/2-oxoacid ferredoxin oxidoreductase subunit beta: J5A55_00130, J5A55_02550; pyruvate-ferredoxin/flavodoxin oxidoreductase: nifJ (J5A55_04955). Alternatively: Pyruvate + CoA + Oxidized flavodoxin <=> Acetyl-CoA + CO2 + Reduced flavodoxin (R10866, EC 1.2.8.1). Catalysed by pyruvate-ferredoxin/flavodoxin oxidoreductase: nifJ.
4. Enzyme N6-(dihydrolipoyl)lysine <=> Enzyme N6-(lipoyl)lysine. Enzyme N6-(dihydrolipoyl)lysine + NAD+ <=> Enzyme N6-(lipoyl)lysine + NADH + H+ (R07618, EC 1.8.1.4). Catalysed by dihydrolipoyl dehydrogenase: lpdA.

[Phosphate acetyltransferase-acetate kinase pathway, acetyl-CoA => acetate (module M00579, complete in this genome)]
1. Acetyl-CoA <=> Acetyl phosphate. Acetyl-CoA + Orthophosphate <=> CoA + Acetyl phosphate (R00230, EC 2.3.1.8). Catalysed by phosphate acetyltransferase: pta (J5A55_00925).
2. Acetyl phosphate <=> Acetate. ATP + Acetate <=> ADP + Acetyl phosphate (R00315, EC 2.7.2.1). Catalysed by acetate kinase: J5A55_00930.

[CAM (Crassulacean acid metabolism), light (module M00169, complete in this genome)]
1. (S)-Malate <=> Pyruvate + CO2. (S)-Malate + NADP+ <=> Pyruvate + CO2 + NADPH + H+ (R00216, EC 1.1.1.40). Catalysed by malate dehydrogenase (oxaloacetate-decarboxylating)(NADP+): J5A55_03560.
2. Pyruvate <=> Phosphoenolpyruvate. ATP + Pyruvate + Orthophosphate <=> AMP + Phosphoenolpyruvate + Diphosphate (R00206, EC 2.7.9.1). Catalysed by pyruvate, orthophosphate dikinase: J5A55_04920.

[Further reactions]
* Oxaloacetate <=> (S)-Malate. (S)-Malate + NAD+ <=> Oxaloacetate + NADH + H+ (R00342, EC 1.1.1.37). Catalysed by malate dehydrogenase: J5A55_06995.
* Phosphoenolpyruvate => Pyruvate. ATP + Pyruvate <=> ADP + Phosphoenolpyruvate (R00200, EC 2.7.1.40). Catalysed by pyruvate kinase: pyk (J5A55_05565).
* Pyruvate => Oxaloacetate. ATP + Pyruvate + HCO3- <=> ADP + Orthophosphate + Oxaloacetate (R00344, EC 6.4.1.1). Catalysed by pyruvate carboxylase subunit B: J5A55_01995.
* (R)-Lactate <=> Pyruvate. (R)-Lactate + NAD+ <=> Pyruvate + NADH + H+ (R00704, EC 1.1.1.28). Catalysed by D-lactate dehydrogenase: J5A55_12075.
* Oxaloacetate <=> Phosphoenolpyruvate. ATP + Oxaloacetate <=> ADP + Phosphoenolpyruvate + CO2 (R00341, EC 4.1.1.49). Catalysed by phosphoenolpyruvate carboxykinase (ATP): pckA (J5A55_00175).
* Phosphoenolpyruvate => Pyruvate. Nucleoside triphosphate + Pyruvate <=> NDP + Phosphoenolpyruvate (R02320, EC 2.7.1.40). Catalysed by pyruvate kinase: pyk.
* (S)-Malate <=> Fumarate. (S)-Malate <=> Fumarate + H2O (R01082, EC 4.2.1.2). Catalysed by fumarate hydratase, class I: J5A55_05270.
* (R)-S-Lactoylglutathione => (R)-Lactate. (R)-S-Lactoylglutathione + H2O <=> Glutathione + (R)-Lactate (R01736, EC 3.1.2.6). Catalysed by hydroxyacylglutathione hydrolase: J5A55_03615.

[Modules complete in this genome]
* Phosphate acetyltransferase-acetate kinase pathway, acetyl-CoA => acetate (M00579)
* Pyruvate oxidation, pyruvate => acetyl-CoA (M00307)
* CAM (Crassulacean acid metabolism), light (M00169)
